Galactose metabolism in Pseudarthrobacter equi

Class: Carbohydrate metabolism. Proteins placed by automatic annotation (unreviewed entries).

Member: UDP-glucose--hexose-1-phosphate uridylyltransferase (EC 2.7.7.12). Genes: SAMN04489743_1551 (A0A1H1X814)
  alpha-D-galactose 1-phosphate + UDP-alpha-D-glucose = alpha-D-glucose 1-phosphate + UDP-alpha-D-galactose [RHEA:13989]
Member: UDP-glucose 4-epimerase (EC 5.1.3.2). Genes: SAMN04489743_2990 (A0A1H2AHX9), SAMN04489743_3375 (A0A1H2B2Z6)
  UDP-alpha-D-glucose = UDP-alpha-D-galactose [RHEA:22168]
